MapMan bin: Cellular respiration > pyruvate oxidation > mitochondrial pyruvate dehydrogenase complex > component E1 heterodimer
Species: Panicum hallii
Database: MapMan bin assignment (PLAZA 5.0)
Identifier: 2.2.1.1
Parent bin: Cellular respiration > pyruvate oxidation > mitochondrial pyruvate dehydrogenase complex
Child terms with annotated genes: Cellular respiration > pyruvate oxidation > mitochondrial pyruvate dehydrogenase complex > component E1 heterodimer > subunit alpha (2); Cellular respiration > pyruvate oxidation > mitochondrial pyruvate dehydrogenase complex > component E1 heterodimer > subunit beta (2)

Cellular respiration > pyruvate oxidation > mitochondrial pyruvate dehydrogenase complex > component E1 heterodimer > subunit alpha (2):
- Pahal.1G385000
- Pahal.4G273500

Cellular respiration > pyruvate oxidation > mitochondrial pyruvate dehydrogenase complex > component E1 heterodimer > subunit beta (2):
- Pahal.6G280900
- Pahal.2G326600
